Prephenate biosynthesis in Shouchella clausii KSM-K16

Class: Metabolic intermediate biosynthesis. Proteins placed by automatic annotation (unreviewed entries).

Sub-pathway: prephenate from chorismate
Step 1 of 1: chorismate mutase (EC 5.4.99.5). Genes: aroH (ABC1894, Q5WGS6)
  chorismate = prephenate [RHEA:13897]
